Pom121
Organism: Mus musculus (translated from human by orthology)
Identifier: Q8K3Z9
Protein name: Nuclear envelope pore membrane protein POM 121

Regulation collected from pathway and interaction resources:
- Cdk1 (Cyclin-dependent kinase 1) acts on Pom121 [Kinexus; PMID 18234856]
- Myc (Myc proto-oncogene protein) activates Pom121 [SPIKE; PMID 17093053]
- Signalling regulators without a cited paper, each activates Pom121: Rcc1 [Wang]
- Ar (Androgen receptor) regulates transcription of Pom121 [HTRIdb; PMID 20610535]
- Foxp3 (Forkhead box protein P3) regulates transcription of Pom121 [HTRIdb; PMID 20554955]
- Binding partners, no direction known: Agr2 [HPRD, HuRI, IntAct, SPIKE; PMID 16189514, 25416956, 16713569]; Ap2b1 [HPRD, HuRI, SPIKE; PMID 16189514, 16713569]; Apc [SPIKE; PMID 20936779]; Atxn1 [HPRD, SPIKE; PMID 16713569]; Cep55 [HPRD, SPIKE; PMID 16189514, 16713569]; Cert1 [HPRD, SPIKE; PMID 16189514, 16713569]; Gfap [HPRD, SPIKE; PMID 16189514, 16713569]; Golga2 [HPRD, SPIKE; PMID 16189514, 16713569]; Gyg1 [HPRD, SPIKE; PMID 16189514, 16713569]; Kpna3 [HINT, SPIKE; PMID 33961781, 35271311, 16713569]; Lpxn [HPRD, HuRI, SPIKE; PMID 16189514, 16713569]; Nfkbia [HPRD, HuRI, SPIKE; PMID 16189514, 16713569]; Rbpms [HPRD, IntAct, SPIKE; PMID 16189514, 25416956, 16713569]; Tex11 [HPRD, IntAct, SPIKE; PMID 16189514, 25416956, 16713569]; Trim23 [HPRD, HuRI, SPIKE; PMID 16189514, 16713569]; Trip6 [HPRD, HuRI, SPIKE; PMID 16189514, 16713569]